LPS lipid A biosynthesis in Limisphaera ngatamarikiensis

Class: Bacterial outer membrane biogenesis. Proteins placed by automatic annotation (unreviewed entries).

Member: UDP-3-O-(3-hydroxymyristoyl)glucosamine N-acyltransferase (EC 2.3.1.191). Genes: lpxD (G4L39_03110, A0A6M1RLN8)
  a UDP-3-O-[(3R)-3-hydroxyacyl]-alpha-D-glucosamine + a (3R)-hydroxyacyl-[ACP] = a UDP-2-N,3-O-bis[(3R)-3-hydroxyacyl]-alpha-D-glucosamine + holo-[ACP] + H(+) [RHEA:53836]
